Type VI secretion system in Caballeronia insecticola RPE64

Genome GCF_000402035.1 (Betaproteobacteria); 14 of 25 orthologous groups present.

- TssA, Type VI secretion system cap component TssA/VasJ/EvfE, contains ImpA_N domain (COG3515): BRPE64_RS01635 (WP_084675709.1, 391 aa), BRPE64_RS22865 (WP_016347249.1, 531 aa)
- TssB, Type VI secretion system sheath component TssB/VipA/Hcp2 (COG3516): BRPE64_RS21130 (WP_016346885.1, 170 aa), BRPE64_RS22950 (WP_044042887.1, 164 aa)
- TssC, Type VI secretion system sheath component TssC/VipB (COG3517): BRPE64_RS01600 (WP_016344254.1, 498 aa), BRPE64_RS21135 (WP_016346886.1, 517 aa), BRPE64_RS22945 (WP_016347265.1, 495 aa)
- TssD, Type VI secretion system tube protein TssD/Hcp (COG3157): BRPE64_RS01605 (WP_016344255.1, 161 aa), BRPE64_RS17460 (WP_044042384.1, 160 aa), BRPE64_RS22940 (WP_016347264.1, 162 aa), BRPE64_RS22960 (WP_016347269.1, 162 aa)
- TssE, Type VI secretion system baseplate component TssE (COG3518): BRPE64_RS01615 (WP_044041100.1, 184 aa), BRPE64_RS22935 (WP_144063503.1, 137 aa)
- TssF, Type VI secretion system baseplate component TssF/VasA (COG3519): BRPE64_RS01625 (WP_016344258.1, 630 aa), BRPE64_RS19675 (WP_084675781.1, 504 aa), BRPE64_RS22415 (WP_016347153.1, 64 aa), BRPE64_RS22930 (WP_016347262.1, 574 aa)
- TssG, Type VI secretion system baseplate component TssG (COG3520): BRPE64_RS01630 (WP_016344259.1, 352 aa), BRPE64_RS22925 (WP_016347261.1, 327 aa)
- TssI, Type VI secretion system spike component VgrG/TssI (COG3501): BRPE64_RS31880 (WP_016346034.1, 1324 aa), BRPE64_RS33780 (WP_016347256.1, 949 aa)
- TssJ, Type VI secretion system outer membrane lipoprotein TssJ/VasD/EvfM/SciN (COG3521): BRPE64_RS01610 (WP_016344256.1, 171 aa), BRPE64_RS31975 (WP_016347253.1, 257 aa)
- TssK, Type VI secretion system baseplate component TssK/ImpJ/VasE (COG3522): BRPE64_RS22880 (WP_016347252.1, 463 aa)
- TssL, Type VI secretion system membrane component TssL/VasF/DotU (COG3455): BRPE64_RS22875 (WP_016347251.1, 229 aa)
- TssM, Type VI secretion system membrane component TssM/ImcF/VasK (COG3523): BRPE64_RS22870 (WP_016347250.1, 1291 aa)
- PAAR, Type VI secretion system tip component, contains N-terminal Pro-Ala-Ala-Arg (PAAR) domain (COG4104): BRPE64_RS10260 (WP_016346033.1, 86 aa), BRPE64_RS24335 (WP_016347566.1, 86 aa)
- TagJ, Type VI secretion system component TagJ/ImpE (COG4455): BRPE64_RS32700 (WP_144063360.1, 86 aa)
Not found in this genome: TssN (COG6047), TssO (COG6048), Fha1 (COG3456), TagF (COG3913), TagO (COG6040), Tai4 (COG6045), Tsi6 (COG6042), Tsi6 (COG6043), TsiV (COG6046), Tae4 (COG6044), VasL (COG6041)
